O-Antigen nucleotide sugar biosynthesis - Escherichia coli BL21(DE3)
KEGG pathway ebl00541
Organism: Escherichia coli BL21(DE3) (Prokaryotes > Bacteria > Enterobacteria > Escherichia)
Genes are placed on KEGG's reference pathway by orthology. The organism may not use every step.
Class: Metabolism > Glycan biosynthesis and metabolism

## Und-P-alpha-L-Ara4N biosynthesis, UDP-Glc => UDP-L-Ara4FN => Und-P-alpha-L-Ara4N (module M00761, complete in this genome)
1. UDP-glucose => UDP-glucuronate. UDP-glucose + H2O + 2 NAD+ <=> UDP-glucuronate + 2 NADH + 2 H+ (R00286, EC 1.1.1.22). Catalysed by UDPglucose 6-dehydrogenase: ugd (ECD_01930).
2. UDP-glucuronate => UDP-L-Ara4O. UDP-glucuronate + NAD+ <=> UDP-L-Ara4O + CO2 + NADH + H+ (R07658, EC 1.1.1.305). Catalysed by UDP-4-amino-4-deoxy-L-arabinose formyltransferase / UDP-glucuronic acid dehydrogenase (UDP-4-keto-hexauronic acid decarboxylating): arnA (ECD_02181).
3. UDP-L-Ara4O => UDP-L-Ara4N. UDP-L-Ara4O + L-Glutamate <=> UDP-L-Ara4N + 2-Oxoglutarate (R07659, EC 2.6.1.87). Catalysed by UDP-4-amino-4-deoxy-L-arabinose-oxoglutarate aminotransferase: arnB (ECD_02179).
4. UDP-L-Ara4N => UDP-L-Ara4FN. 10-Formyltetrahydrofolate + UDP-L-Ara4N <=> Tetrahydrofolate + UDP-L-Ara4FN (R07660, EC 2.1.2.13). Catalysed by UDP-4-amino-4-deoxy-L-arabinose formyltransferase / UDP-glucuronic acid dehydrogenase (UDP-4-keto-hexauronic acid decarboxylating): arnA.
5. UDP-L-Ara4FN => Undecaprenyl phosphate alpha-L-Ara4FN. UDP-L-Ara4FN + di-trans,poly-cis-Undecaprenyl phosphate <=> Undecaprenyl phosphate alpha-L-Ara4FN + UDP (R07661, EC 2.4.2.53). Catalysed by undecaprenyl-phosphate 4-deoxy-4-formamido-L-arabinose transferase: arnC (ECD_02180).
6. Undecaprenyl phosphate alpha-L-Ara4FN => Undecaprenyl phosphate alpha-L-Ara4N. Undecaprenyl phosphate alpha-L-Ara4FN + H2O <=> Undecaprenyl phosphate alpha-L-Ara4N + Formate (R07662, EC 3.5.1.-). Catalysed by undecaprenyl phosphate-alpha-L-ara4FN deformylase: arnD (ECD_02182).

## ADP-LDmanHep biosynthesis, sedoheptulose-7P => ADP-LDmanHep (module M00064, complete in this genome)
1. Sedoheptulose 7-phosphate <=> D-glycero-beta-D-manno-Heptose 7-phosphate (R05645, EC 5.3.1.28). Catalysed by D-sedoheptulose 7-phosphate isomerase: gmhA (ECD_00217).
2. D-glycero-beta-D-manno-Heptose 7-phosphate => D-glycero-beta-D-manno-Heptose 1,7-bisphosphate. ATP + D-glycero-beta-D-manno-Heptose 7-phosphate <=> ADP + D-glycero-beta-D-manno-Heptose 1,7-bisphosphate (R05646, EC 2.7.1.167). Catalysed by D-beta-D-heptose 7-phosphate kinase / D-beta-D-heptose 1-phosphate adenosyltransferase: hldE (ECD_02922).
3. D-glycero-beta-D-manno-Heptose 1,7-bisphosphate => D-glycero-beta-D-manno-Heptose 1-phosphate. D-glycero-beta-D-manno-Heptose 1,7-bisphosphate + H2O <=> D-glycero-beta-D-manno-Heptose 1-phosphate + Orthophosphate (R05647, EC 3.1.3.82). Catalysed by D-glycero-D-manno-heptose 1,7-bisphosphate phosphatase: gmhB (ECD_00199).
4. D-glycero-beta-D-manno-Heptose 1-phosphate => ADP-D-glycero-beta-D-manno-heptose. ATP + D-glycero-beta-D-manno-Heptose 1-phosphate <=> Diphosphate + ADP-D-glycero-beta-D-manno-heptose (R05644, EC 2.7.7.70). Catalysed by D-beta-D-heptose 7-phosphate kinase / D-beta-D-heptose 1-phosphate adenosyltransferase: hldE.
5. ADP-D-glycero-beta-D-manno-heptose <=> ADP-L-glycero-beta-D-manno-heptose (R05176, EC 5.1.3.20). Catalysed by ADP-L-glycero-D-manno-heptose 6-epimerase: hldD (ECD_03476).

## CMP-KDO biosynthesis, ribulose-5P => CMP-KDO (module M00063, complete in this genome)
1. D-Ribulose 5-phosphate <=> D-Arabinose 5-phosphate. D-Arabinose 5-phosphate <=> D-Ribulose 5-phosphate (R01530, EC 5.3.1.13). Catalysed by arabinose-5-phosphate isomerase: ECD_02814, kdsD (ECD_03062).
2. D-Arabinose 5-phosphate => 3-Deoxy-D-manno-octulosonate 8-phosphate. 3-Deoxy-D-manno-octulosonate 8-phosphate + Orthophosphate <=> Phosphoenolpyruvate + D-Arabinose 5-phosphate + H2O (R03254, EC 2.5.1.55). Catalysed by 2-dehydro-3-deoxyphosphooctonate aldolase (KDO 8-P synthase): kdsA (ECD_01190).
3. 3-Deoxy-D-manno-octulosonate 8-phosphate => 3-Deoxy-D-manno-octulosonate. 3-Deoxy-D-manno-octulosonate 8-phosphate + H2O <=> 3-Deoxy-D-manno-octulosonate + Orthophosphate (R03350, EC 3.1.3.45). Catalysed by 3-deoxy-D-manno-octulosonate 8-phosphate phosphatase (KDO 8-P phosphatase): kdsC (ECD_03063).
4. 3-Deoxy-D-manno-octulosonate => CMP-3-deoxy-D-manno-octulosonate. CTP + 3-Deoxy-D-manno-octulosonate <=> Diphosphate + CMP-3-deoxy-D-manno-octulosonate (R03351, EC 2.7.7.38). Catalysed by 3-deoxy-manno-octulosonate cytidylyltransferase (CMP-KDO synthetase): kdsB (ECD_00922), ECD_02817.

## dTDP-L-Rha biosynthesis, Glc-1P => dTDP-L-Rha (module M00793, complete in this genome)
1. D-Glucose 1-phosphate => dTDP-glucose. dTTP + D-Glucose 1-phosphate <=> Diphosphate + dTDP-glucose (R02328, EC 2.7.7.24). Catalysed by glucose-1-phosphate thymidylyltransferase: rfbA (ECD_01945), rffH (ECD_03667).
2. dTDP-glucose => dTDP-4-oxo-6-deoxy-D-glucose. dTDP-glucose <=> dTDP-4-oxo-6-deoxy-D-glucose + H2O (R06513, EC 4.2.1.46). Catalysed by dTDP-glucose 4,6-dehydratase: rfbB (ECD_01947), rffG (ECD_03666).
3. dTDP-4-oxo-6-deoxy-D-glucose <=> dTDP-4-dehydro-beta-L-rhamnose (R06514, EC 5.1.3.13). Catalysed by dTDP-4-dehydrorhamnose 3,5-epimerase: rmlC (ECD_01944).
4. dTDP-4-dehydro-beta-L-rhamnose => dTDP-L-rhamnose. dTDP-L-rhamnose + NADP+ <=> dTDP-4-dehydro-beta-L-rhamnose + NADPH + H+ (R02777, EC 1.1.1.133). Catalysed by dTDP-4-dehydrorhamnose reductase: rfbD (ECD_01946).

## dTDP-D-Fuc4NAc biosynthesis, Glc-1P => dTDP-D-Fuc4NAc (module M01025, complete in this genome)
1. D-Glucose 1-phosphate => dTDP-glucose. Reaction R02328 (rfbA, rffH), as in step 1 of module M00793.
2. dTDP-glucose => dTDP-4-oxo-6-deoxy-D-glucose. Reaction R06513 (rfbB, rffG), as in step 2 of module M00793.
3. dTDP-4-oxo-6-deoxy-D-glucose => dTDP-4-amino-4,6-dideoxy-D-galactose. dTDP-4-amino-4,6-dideoxy-D-galactose + 2-Oxoglutarate <=> dTDP-4-oxo-6-deoxy-D-glucose + L-Glutamate (R04438, EC 2.6.1.59). Catalysed by dTDP-4-amino-4,6-dideoxygalactose transaminase: wecE (ECD_03669).
4. dTDP-4-amino-4,6-dideoxy-D-galactose => dTDP-4-acetamido-4,6-dideoxy-alpha-D-galactose. Acetyl-CoA + dTDP-4-amino-4,6-dideoxy-D-galactose <=> CoA + dTDP-4-acetamido-4,6-dideoxy-alpha-D-galactose (R10142, EC 2.3.1.210). Catalysed by dTDP-4-amino-4,6-dideoxy-D-galactose acyltransferase: wecD (ECD_03668).

## dTDP-Qui4NAc biosynthesis, Glc-1P => dTDP-Qui4NAc (module M01026, complete in this genome)
1. D-Glucose 1-phosphate => dTDP-glucose. Reaction R02328 (rfbA, rffH), as in step 1 of module M00793.
2. dTDP-glucose => dTDP-4-oxo-6-deoxy-D-glucose. Reaction R06513 (rfbB, rffG), as in step 2 of module M00793.
3. dTDP-4-oxo-6-deoxy-D-glucose => dTDP-4-amino-4,6-dideoxy-D-glucose. dTDP-4-amino-4,6-dideoxy-D-glucose + 2-Oxoglutarate <=> dTDP-4-oxo-6-deoxy-D-glucose + L-Glutamate (R02773, EC 2.6.1.33). Catalysed by dTDP-4-amino-4,6-dideoxy-D-glucose transaminase: vioA (ECD_01942).
4. dTDP-4-amino-4,6-dideoxy-D-glucose => dTDP-4-acetamido-4,6-dideoxy-D-glucose. Acetyl-CoA + dTDP-4-amino-4,6-dideoxy-D-glucose <=> CoA + dTDP-4-acetamido-4,6-dideoxy-D-glucose (R10174, EC 2.3.1.209). Catalysed by dTDP-4-amino-4,6-dideoxy-D-glucose acyltransferase: vioB (ECD_01941).

## GDP-L-Fuc biosynthesis, GDP-Man => GDP-L-Fuc (module M01016, complete in this genome)
1. GDP-mannose => GDP-4-dehydro-6-deoxy-D-mannose. GDP-mannose <=> GDP-4-dehydro-6-deoxy-D-mannose + H2O (R00888, EC 4.2.1.47). Catalysed by GDPmannose 4,6-dehydratase: gmd (ECD_01959).
2. GDP-4-dehydro-6-deoxy-D-mannose => GDP-L-fucose. GDP-L-fucose + NADP+ <=> GDP-4-dehydro-6-deoxy-D-mannose + NADPH + H+ (R05692, EC 1.1.1.271). Catalysed by GDP-L-fucose synthase: wcaG (ECD_01958).

## UDP-ManNAcA biosynthesis, UDP-GlcNAc => UDP-ManNAcA (module M01014, complete in this genome)
1. UDP-N-acetyl-alpha-D-glucosamine <=> UDP-N-acetyl-D-mannosamine (R00420, EC 5.1.3.14). Catalysed by UDP-N-acetylglucosamine 2-epimerase (non-hydrolysing): wecB (ECD_03664).
2. UDP-N-acetyl-D-mannosamine => UDP-N-acetyl-D-mannosaminouronate. UDP-N-acetyl-D-mannosamine + 2 NAD+ + H2O <=> UDP-N-acetyl-D-mannosaminouronate + 2 NADH + 2 H+ (R03317, EC 1.1.1.336). Catalysed by UDP-N-acetyl-D-mannosaminuronic acid dehydrogenase: wecC (ECD_03665).

## GDP-DDmanHep biosynthesis, sedoheptulose-7P => GDP-DDmanHep (module M01028, partly present)
1. Sedoheptulose 7-phosphate <=> D-glycero-alpha-D-manno-Heptose 7-phosphate (R09769, EC 5.3.1.28). Catalysed by D-sedoheptulose 7-phosphate isomerase: gmhA.
2. D-glycero-alpha-D-manno-Heptose 7-phosphate => D-glycero-alpha-D-manno-Heptose 1,7-bisphosphate. Reaction R09770. No gene is listed for this step.
3. D-glycero-alpha-D-manno-Heptose 1,7-bisphosphate => D-glycero-alpha-D-manno-Heptose 1-phosphate. D-glycero-alpha-D-manno-Heptose 1,7-bisphosphate + H2O <=> D-glycero-alpha-D-manno-Heptose 1-phosphate + Orthophosphate (R09771, EC 3.1.3.83). Catalysed by D-glycero-D-manno-heptose 1,7-bisphosphate phosphatase: gmhB.
4. D-glycero-alpha-D-manno-Heptose 1-phosphate => GDP-D-glycero-alpha-D-manno-heptose. Reaction R09772. No gene is listed for this step.

## Further reactions
* N-Acetyl-D-mannosamine => N-Acetyl-D-mannosamine 6-phosphate. ATP + N-Acetyl-D-mannosamine <=> ADP + N-Acetyl-D-mannosamine 6-phosphate (R02705, EC 2.7.1.60). Catalysed by N-acylmannosamine kinase: nanK (ECD_03082).
* D-Mannose 1-phosphate <=> GDP-mannose. GTP + D-Mannose 1-phosphate <=> Diphosphate + GDP-mannose (R00885, EC 2.7.7.13). Catalysed by mannose-1-phosphate guanylyltransferase: manC (ECD_01933), cpsB (ECD_01955).
* N-Acetylneuraminate => N-Acetyl-D-mannosamine. N-Acetylneuraminate <=> N-Acetyl-D-mannosamine + Pyruvate (R01811, EC 4.1.3.3). Catalysed by N-acetylneuraminate lyase: nanA (ECD_03085).
* D-Glucose 1-phosphate <=> UDP-glucose. UTP + D-Glucose 1-phosphate <=> Diphosphate + UDP-glucose (R00289, EC 2.7.7.9). Catalysed by UTP--glucose-1-phosphate uridylyltransferase: galU (ECD_01212), wcaN (ECD_01948).
* N-Acetyl-alpha-D-glucosamine 1-phosphate => UDP-N-acetyl-alpha-D-glucosamine. UTP + N-Acetyl-alpha-D-glucosamine 1-phosphate <=> Diphosphate + UDP-N-acetyl-alpha-D-glucosamine (R00416, EC 2.7.7.23). Catalysed by bifunctional UDP-N-acetylglucosamine pyrophosphorylase / glucosamine-1-phosphate N-acetyltransferase: glmU (ECD_03614).

## Modules complete in this genome
* CMP-KDO biosynthesis, ribulose-5P => CMP-KDO (M00063)
* ADP-LDmanHep biosynthesis, sedoheptulose-7P => ADP-LDmanHep (M00064)
* Und-P-alpha-L-Ara4N biosynthesis, UDP-Glc => UDP-L-Ara4FN => Und-P-alpha-L-Ara4N (M00761)
* dTDP-L-Rha biosynthesis, Glc-1P => dTDP-L-Rha (M00793)
* GDP-L-Fuc biosynthesis, GDP-Man => GDP-L-Fuc (M01016)
* UDP-ManNAcA biosynthesis, UDP-GlcNAc => UDP-ManNAcA (M01014)
* dTDP-D-Fuc4NAc biosynthesis, Glc-1P => dTDP-D-Fuc4NAc (M01025)
* dTDP-Qui4NAc biosynthesis, Glc-1P => dTDP-Qui4NAc (M01026)
